A KEGG organism pathway
Organism: Bradyrhizobium septentrionale (Prokaryotes > Bacteria > Alphaproteobacteria > Bradyrhizobium)
Derived from the reference map by orthology, which does not show that the pathway is active here.

[Reactions]
3-Oxo-OPC8-CoA => OPC6-CoA. OPC6-CoA + Acetyl-CoA <=> CoA + 3-Oxo-OPC8-CoA (R07891, EC 2.3.1.16). Catalysed by acetyl-CoA acyltransferase: HAP48_0008715, HAP48_0009585, HAP48_0018785, HAP48_0025040.
3-Oxo-OPC6-CoA => OPC4-CoA. OPC4-CoA + Acetyl-CoA <=> CoA + 3-Oxo-OPC6-CoA (R07895, EC 2.3.1.16). Catalysed by acetyl-CoA acyltransferase: HAP48_0008715, HAP48_0009585, HAP48_0018785, HAP48_0025040.
3-Oxo-OPC4-CoA => (+)-7-Isojasmonic acid CoA. (+)-7-Isojasmonic acid CoA + Acetyl-CoA <=> CoA + 3-Oxo-OPC4-CoA (R07899, EC 2.3.1.16). Catalysed by acetyl-CoA acyltransferase: HAP48_0008715, HAP48_0009585, HAP48_0018785, HAP48_0025040.

Name of this pathway: alpha-Linolenic acid metabolism - Bradyrhizobium septentrionale
KEGG pathway bsep00592
Class: Metabolism > Lipid metabolism
